Pathway: Quorum sensing - Dehalogenimonas etheniformans
KEGG pathway deth02024
Organism: Dehalogenimonas etheniformans (Prokaryotes > Bacteria > Chloroflexota > Dehalogenimonas)
Derived from the reference map by orthology, which does not show that the pathway is active here.
Only part of this genome's gene assignments is listed here.
Class: Cellular Processes > Cellular community - prokaryotes

Quorum sensing (QS) is a regulatory system that allows bacteria to share information about cell density and adjust gene expression accordingly. All QS bacteria produce and release chemical signal molecules called autoinducers (AIs) that increase in concentration as a function of cell density. The most commonly studied AIs belong to one of the following three categories: acylated homoserine lactones, also referred to as AI-1, used by Gram-negative bacteria; peptide signals, used by Gram-positive bacteria; and AI-2, used by both Gram-negative and Gram-positive bacteria. QS can be divided into at least 4 steps: production of AIs by the bacterial cell; release of AIs, either actively or passively, into the surrounding environment; recognition of AIs by specific receptors; and leading to changes in gene regulation once they exceed a threshold concentration. The processes controlled by QS include virulence, competence, conjugation, antibiotic production, motility, sporulation, and biofilm formation.

Genes:
* HX448_07985: tagatose 1,6-diphosphate aldolase [K01635; EC 4.1.2.40]
* trpE (HX448_03785): anthranilate synthase component I [K01657; EC 4.1.3.27]
* HX448_03780: aminodeoxychorismate\/anthranilate synthase component II [K01658; EC 4.1.3.27]
* HX448_06740: AMP-binding protein [K01897; EC 6.2.1.3]
* HX448_06755: AMP-binding protein [K01897; EC 6.2.1.3]
* HX448_01340: ABC transporter substrate-binding protein [K01999]
* secA (HX448_09015): preprotein translocase subunit SecA [K03070; EC 7.4.2.8]
* secE (HX448_07440): preprotein translocase subunit SecE [K03073]
* secG (HX448_00945): preprotein translocase subunit SecG [K03075]
* secY (HX448_02750): preprotein translocase subunit SecY [K03076]
* yajC (HX448_10370): preprotein translocase subunit YajC [K03210]
* lsrF (HX448_04380): 3-hydroxy-5-phosphonooxypentane-2,4-dione thiolase [K08321; EC 2.3.1.245]
* ribD (HX448_07695): bifunctional diaminohydroxyphosphoribosylaminopyrimidine deaminase\/5-amino-6-(5-phosphoribosylamino)uracil reductase RibD [K11752; EC 3.5.4.26, 1.1.1.193]
* HX448_07055: peptide ABC transporter substrate-binding protein [K15580]
